Arginine biosynthesis in Archaeoglobus fulgidus DSM 4304

Genome GCF_000008665.1 (Euryarchaeota); 10 of 12 orthologous groups present.

- ArgJ, Glutamate N-acetyltransferase (ornithine transacetylase) (COG1364; EC 2.3.1.1;EC 2.3.1.35): AF_RS05800 (WP_010878643.1, 379 aa)
- ArgB, N-acetylglutamate kinase (COG0548; EC 2.7.2.8): AF_RS06460 (WP_010878775.1, 290 aa)
- ArgC, N-acetyl-gamma-glutamylphosphate reductase (COG0002; EC 1.2.1.38): AF_RS10420 (WP_010879563.1, 332 aa)
- ArgD, Acetylornithine aminotransferase (COG4992; EC 2.6.1.11;EC 2.6.1.17): AF_RS00390 (WP_010877594.1, 375 aa), AF_RS09135 (WP_010879310.1, 424 aa)
- ArgE, Acetylornithine deacetylase (COG0624; EC 3.5.1.16): AF_RS00245 (WP_010877565.1, 369 aa), AF_RS02655 (WP_010878029.1, 316 aa), AF_RS04585 (WP_010878404.1, 403 aa)
- CarA, Carbamoylphosphate synthase small subunit (COG0505; EC 6.3.5.5): AF_RS06425 (WP_010878768.1, 358 aa)
- CarB, Carbamoylphosphate synthase large subunit (COG0458; EC 6.3.5.5): AF_RS06430 (WP_010878769.1, 1076 aa)
- ArgF, Ornithine carbamoyltransferase (COG0078; EC 2.1.3.3): AF_RS06340 (WP_010878750.1, 307 aa)
- ArgG, Argininosuccinate synthase (COG0137; EC 6.3.4.5): AF_RS11345 (WP_010879741.1, 390 aa)
- ArgH, Argininosuccinate lyase (COG0165; EC 4.3.2.1): AF_RS04480 (WP_010878383.1, 483 aa)
Not found in this genome: ArgA (COG1246), ArgD (COG0160)
